2-deoxy-D-ribose 1-phosphate degradation in Coleofasciculus chthonoplastes PCC 7420

Class: Carbohydrate degradation. Proteins placed by automatic annotation (unreviewed entries).

Sub-pathway: D-glyceraldehyde 3-phosphate and acetaldehyde from 2-deoxy-alpha-D-ribose 1-phosphate
Step 2 of 2: deoxyribose-phosphate aldolase (EC 4.1.2.4). Genes: deoC (MC7420_5522, B4VPH0)
  2-deoxy-D-ribose 5-phosphate = D-glyceraldehyde 3-phosphate + acetaldehyde [RHEA:12821]
